A KEGG organism pathway
Organism: Takifugu flavidus (sansaifugu) (Eukaryotes > Animals > Fishes > other Teleostei) (part 2 of 2)
Projected from a reference pathway through KEGG orthologs, so not all of it need apply to this organism.

Genes
  130522480: interleukin-1 receptor accessory protein-like 1 isoform X1 [K05170]
  il1rapl2 (130531781): X-linked interleukin-1 receptor accessory protein-like 2 isoform X1 [K05170]
  il1rapl1a (130535953): interleukin-1 receptor accessory protein-like 1-A isoform X1 [K05170]
  130535567: uncharacterized protein LOC130535567 isoform X1 [K05413]
  baiap2b (130525882): BAI1-associated protein 2 [K05627]
  zgc:158689 (130532937): BAI1-associated protein 2 [K05627]
  magi2a (130519096): atrophin-1 interacting protein 1 [K05629]
  magi1b (130523775): membrane-associated guanylate kinase, WW and PDZ domain-containing protein 1b isoform X1 [K05631]
  130530017: atrophin-1 interacting protein 3 (BAI1-associated protein 1) [K05631]
  cdh31 (130533542): B-cadherin isoform X1 [K05689]
  130536803: cadherin-1-like [K05689]
  actb2 (130514712): actin, cytoplasmic 2 [K05692]
  130525969: actin, cytoplasmic 3 [K05692]
  actb1 (130526869): actin, cytoplasmic 1 [K05692]
  ptprfa (130528143): protein tyrosine phosphatase receptor type Fa isoform X1 [K05695; EC 3.1.3.48]
  130538315: receptor-type tyrosine-protein phosphatase F [K05695; EC 3.1.3.48]
  ptpn6 (130532949): tyrosine-protein phosphatase non-receptor type 6 [K05697; EC 3.1.3.48]
  actn4 (130534584): alpha-actinin-4 isoform X1 [K05699]
  actn1 (130539864): alpha-actinin-1 isoform X1 [K05699]
  130533655: vinculin-like isoform X1 [K05700]
  130537141: vinculin [K05700]
  tjp1a (130520579): tight junction protein ZO-1 isoform X1 [K05701]
  tjp1b (130535888): tight junction protein ZO-1 isoform X1 [K05701]
  130513021: afadin [K05702]
  afdna (130516275): LOW QUALITY PROTEIN: afadin [K05702]
  fynb (130516640): tyrosine-protein kinase fynb isoform X1 [K05703; EC 2.7.10.2]
  fyna (130540072): tyrosine-protein kinase fyna [K05703; EC 2.7.10.2]
  130523882: proto-oncogene tyrosine-protein kinase Src-like isoform X1 [K05704; EC 2.7.10.2]
  src (130530521): proto-oncogene tyrosine-protein kinase Src isoform X1 [K05704; EC 2.7.10.2]
  zmp:0000001082 (130527282): integrin alpha-D isoform X1 [K05718]
  130514064: integrin beta-1-like isoform X1 [K05719]
  130539555: integrin beta-1-like [K05719]
  130518720: focal adhesion kinase 1-like isoform X1 [K05725; EC 2.7.10.2]
  130532344: focal adhesion kinase 1-like isoform X1 [K05725; EC 2.7.10.2]
  bcar1 (130536031): breast cancer anti-estrogen resistance 1 [K05726]
  130518343: tyrosine-protein kinase CSK isoform X1 [K05728; EC 2.7.10.4]
  130535806: tyrosine-protein kinase CSK-like isoform X1 [K05728; EC 2.7.10.4]
  130537666: serine/threonine-protein kinase PAK 3 isoform X1 [K05733; EC 2.7.11.1]
  pak4 (130534602): serine/threonine-protein kinase PAK 4 [K05734; EC 2.7.11.1]
  130513162: serine/threonine-protein kinase PAK 4 isoform X1 [K05735; EC 2.7.11.1]
  130516461: serine/threonine-protein kinase PAK 6-like isoform X1 [K05735; EC 2.7.11.1]
  pak5 (130516015): serine/threonine-protein kinase PAK 5 isoform X1 [K05736; EC 2.7.11.1]
  git1 (130534484): G protein-coupled receptor kinase interactor 1 [K05737]
  arpc5b (130528453): actin-related protein 2/3 complex subunit 5b [K05754]
  130539311: actin related protein 2/3 complex, subunit 5 [K05754]
  arpc4 (130524671): actin-related protein 2/3 complex subunit 4 [K05755]
  130524683: actin related protein 2/3 complex, subunit 4 [K05755]
  arpc3 (130517499): actin-related protein 2/3 complex subunit 3 [K05756]
  zgc:86896 (130515587): actin-related protein 2/3 complex subunit 1A-A [K05757]
  arpc1b (130526868): actin-related protein 2/3 complex subunit 1B [K05757]
  arpc1a (130526870): actin-related protein 2/3 complex subunit 1A [K05757]
  arpc2 (130522319): actin-related protein 2/3 complex subunit 2 [K05758]
  130524326: mucin-2-like isoform X1 [K05760]
  130526057: paxillin-like isoform X1 [K05760]
  130528969: radixin isoform X1 [K05762]
  130531906: moesin-like isoform X1 [K05763]
  msna (130537456): moesin a [K05763]
  lyn (130539278): LOW QUALITY PROTEIN: tyrosine-protein kinase Lyn [K05854; EC 2.7.10.2]
  lck (130513115): tyrosine-protein kinase Lck [K05856; EC 2.7.10.2]
  plcg2 (130536386): 1-phosphatidylinositol 4,5-bisphosphate phosphodiesterase gamma-2 isoform X1 [K05859; EC 3.1.4.11]
  prkci (130538517): protein kinase C iota type [K06069; EC 2.7.11.13]
  nectin1b (130534575): nectin cell adhesion molecule 1b isoform X1 [K06081]
  130534985: nectin-1-like isoform X1 [K06081]
  130535058: nectin-1-like isoform X1 [K06081]
  130535128: nectin-1-like isoform X1 [K06081]
  130535154: nectin-1-like isoform X1 [K06081]
  nectin1a (130537478): nectin cell adhesion molecule 1a isoform X1 [K06081]
  130537601: LIM domain only protein 7-like isoform X1 [K06084]
  si:ch211-286b5.4 (130527098): LOW QUALITY PROTEIN: afadin- and alpha-actinin-binding protein [K06085]
  130528139: afadin- and alpha-actinin-binding protein-like isoform X1 [K06085]
  ssx2ipa (130539069): synovial sarcoma, X breakpoint 2 interacting protein a isoform X1 [K06085]
  130533449: sorbin and SH3 domain-containing protein 1 isoform X1 [K06086]
  f11r.1 (130537066): F11 receptor, tandem duplicate 1 [K06089]
  pard6gb (130518686): par-6 family cell polarity regulator gamma b [K06093]
  pard6b (130530702): partitioning defective 6 homolog beta [K06093]
  pard6a (130536537): partitioning defective 6 homolog alpha isoform X1 [K06093]
  130522890: multiple PDZ domain protein [K06095]
  si:dkey-92j12.5 (130527346): LOW QUALITY PROTEIN: multiple PDZ domain protein [K06095]
  tjp2a (130517030): tight junction protein ZO-2a isoform X1 [K06098]
  130526544: tight junction protein 2 [K06098]
  130522479: peripheral plasma membrane protein CASK isoform X1 [K06103; EC 2.7.11.1]
  sptan1 (130517516): spectrin alpha, non-erythrocytic (fodrin) [K06114]
  130527382: spectrin beta chain, non-erythrocytic 1-like isoform X1 [K06115]
  pdpk1b (130526428): 3-phosphoinositide dependent protein kinase 1b [K06276; EC 2.7.11.1]
  130523464: T-cell surface antigen CD2-like [K06449]
  130536071: uncharacterized protein LOC130536071 [K06449]
  130522418: integrin alpha-X-like isoform X1 [K06461]
  itgb2 (130528034): integrin beta-2 isoform X1 [K06464]
  si:dkey-1h24.6 (130522188): T-cell-specific surface glycoprotein CD28 [K06470]
  itga4 (130528782): integrin alpha-4 [K06483]
  130524285: integrin alpha-5-like [K06484]
  itga5 (130529792): integrin alpha-5 [K06484]
  130522796: neural cell adhesion molecule 2-like isoform X1 [K06491]
  ncam3 (130532863): neural cell adhesion molecule 1 [K06491]
  ncam1b (130535263): neural cell adhesion molecule 1b isoform X1 [K06491]
  ncam1a (130537367): neural cell adhesion molecule 1a isoform X1 [K06491]
  130515358: integrin beta-3-like isoform X1 [K06493]
  130522949: integrin beta-3-like isoform X1 [K06493]
  si:ch73-22o12.1 (130532962): poliovirus receptor homolog isoform X1 [K06531]
  l1cama (130529419): neural cell adhesion molecule L1.2 isoform X1 [K06550]
  130529616: LOW QUALITY PROTEIN: neural cell adhesion molecule L1-like [K06550]
  130530739: LOW QUALITY PROTEIN: neural cell adhesion molecule L1-like [K06550]
  cd226 (130514187): CD226 antigen isoform X1 [K06567]
  nectin3a (130535035): nectin-3-like protein [K06592]
  nectin3b (130537634): nectin-3-like protein isoform X1 [K06592]
  nectin4a (130522867): poliovirus receptor-related 4 [K06593]
  nectin4b (130539362): poliovirus receptor-related 4 [K06593]
  abl1 (130516880): tyrosine-protein kinase ABL1 isoform X1 [K06619; EC 2.7.10.2]
  nrp1a (130514063): neuropilin-1a isoform X1 [K06724]
  130538629: neuropilin-1a-like [K06724]
  jam2a (130522361): junctional adhesion molecule 2A isoform X1 [K06735]
  jam2b (130536194): junctional adhesion molecule 2b [K06735]
  130528248: cadherin-2-like [K06736]
  cdh2 (130538635): cadherin-2 [K06736]
  robo1 (130534779): roundabout, axon guidance receptor 1 [K06753]
  130537316: roundabout, axon guidance receptor 1 [K06753]
  130526183: uncharacterized protein LOC130526183 isoform X1 [K06754]
  robo2 (130534900): roundabout homolog 2 isoform X1 [K06754]
  130537751: roundabout homolog 2-like [K06754]
  robo3 (130537516): roundabout, axon guidance receptor 3 [K06755]
  nrcama (130519398): neuronal cell adhesion molecule a isoform X1 [K06756]
  130535812: neuronal cell adhesion molecule [K06756]
  nfasca (130524706): neurofascin homolog (chicken) a isoform X1 [K06757]
  nfascb (130529651): neurofascin [K06757]
  cntn1b (130519400): contactin 1b [K06759]
  cntn1a (130536780): contactin-1a [K06759]
  cntn2 (130524713): contactin-2 isoform X1 [K06760]
  dcc (130517143): deleted in colorectal carcinoma [K06765]
  mpz (130538632): myelin protein P0 isoform X1 [K06770]
  130532277: myelin associated glycoprotein [K06771]
  130532742: myelin associated glycoprotein [K06771]
  130522885: receptor-type tyrosine-protein phosphatase delta isoform X1 [K06777; EC 3.1.3.48]
  ptprdb (130527272): protein tyrosine phosphatase receptor type Db isoform X1 [K06777; EC 3.1.3.48]
  ptprsa (130529362): LOW QUALITY PROTEIN: receptor-type tyrosine-protein phosphatase S [K06778; EC 3.1.3.48]
  130539087: receptor-type tyrosine-protein phosphatase S-like isoform X1 [K06778; EC 3.1.3.48]
  cadm3 (130538637): cell adhesion molecule 3 isoform X1 [K06780]
  cadm1b (130534994): cell adhesion molecule 1b isoform X1 [K06781]
  cadm1a (130537058): cell adhesion molecule 1a isoform X1 [K06781]
  130535077: cell adhesion molecule 2 [K06782]
  cadm2a (130537170): cell adhesion molecule 2 [K06782]
  cadm4 (130519711): cell adhesion molecule 4 [K06783]
  robo4 (130537860): roundabout, axon guidance receptor 4 [K06784]
  jam3a (130534802): junctional adhesion molecule 3B [K06785]
  130538091: junctional adhesion molecule 3 [K06785]
  130535368: junctional adhesion molecule 4 [K06786]
  130538229: junctional adhesion molecule 4 [K06786]
  esamb (130534800): endothelial cell-selective adhesion molecule isoform X1 [K06787]
  esama (130537432): endothelial cell adhesion molecule a [K06787]
  130517671: coxsackievirus and adenovirus receptor [K06788]
  130525886: coxsackievirus and adenovirus receptor [K06788]
  130526317: coxsackievirus and adenovirus receptor [K06788]
  cxadr (130537228): coxsackievirus and adenovirus receptor homolog [K06788]
  clmpb (130534941): adipocyte-specific adhesion molecule [K06789]
  clmpa (130537376): adipocyte-specific adhesion molecule [K06789]
  nrp2a (130522441): neuropilin 2 [K06819]
  130527289: neuropilin 2 [K06819]
  plxna4 (130519000): plexin A [K06820]
  130523802: plexin A [K06820]
  plxna2 (130529805): plexin A [K06820]
  plxna3 (130530403): plexin A [K06820]
  130530404: plexin A [K06820]
  slit1b (130527389): slit 1 [K06838]
  slit1a (130533648): slit 1 [K06838]
  slit2 (130527642): slit 2 [K06839]
  ntn1b (130514656): netrin 1 [K06843]
  ntn5 (130522751): netrin 1 [K06843]
  ntn1a (130528068): netrin 1 [K06843]
  ntn2 (130530111): netrin 1 [K06843]
  foxo1a (130534942): forkhead box protein O1-A [K07201]
  130537705: forkhead box protein O1-A-like [K07201]
  ptpn11a (130517176): tyrosine-protein phosphatase non-receptor type 11 [K07293; EC 3.1.3.48]
  ptpn11b (130529838): tyrosine-protein phosphatase non-receptor type 11b isoform X1 [K07293; EC 3.1.3.48]
  lcp2a (130538022): lymphocyte cytosolic protein 2 [K07361]
  nck1b (130514083): NCK adaptor protein 1 [K07365]
  130513019: tubulin alpha-1B chain-like [K07374]
  130522041: tubulin alpha-1A chain-like [K07374]
  130522906: tubulin alpha chain-like [K07374]
  130523291: tubulin alpha chain-like [K07374]
  130529737: tubulin alpha-1C chain-like isoform X1 [K07374]
  130529759: tubulin alpha-1C chain-like isoform X1 [K07374]
  130529760: tubulin alpha-1C chain-like [K07374]
  130529761: tubulin alpha-1C chain-like [K07374]
  130529776: tubulin alpha chain [K07374]
  130529777: tubulin alpha chain isoform X1 [K07374]
  tuba5 (130530730): tubulin alpha 5 [K07374]
  130533643: tubulin alpha chain [K07374]
  130533649: tubulin alpha chain-like [K07374]
  130533656: tubulin alpha chain-like [K07374]
  130539701: tubulin alpha-1B chain-like [K07374]
  130540269: tubulin alpha-1C chain-like [K07374]
  130513093: tubulin beta chain-like [K07375]
  tubb6 (130514146): tubulin, beta 6 class V [K07375]
  tubb1 (130524038): tubulin beta-1 chain [K07375]
  130525932: tubulin beta-1 chain [K07375]
  tubb5 (130532975): tubulin beta-5 chain [K07375]
  130538679: tubulin beta-2A chain [K07375]
  130540314: tubulin beta chain-like [K07375]
  nlgn4xa (130522103): neuroligin 4 X-linked a isoform X1 [K07378]
  nlgn2a (130522576): neuroligin-2a isoform X1 [K07378]
  nlgn1 (130528249): neuroligin-1 isoform X1 [K07378]
  130530073: neuroligin [K07378]
  nlgn3a (130531108): neuroligin-3a isoform X1 [K07378]
  nlgn2b (130537265): neuroligin-2b isoform X1 [K07378]
  nlgn3b (130537655): neuroligin-3b isoform X1 [K07378]
  cntnap1 (130514965): contactin-associated protein 1 [K07379]
  cntnap2a (130513855): contactin-associated protein-like 2a [K07380]
  cntnap2b (130538569): contactin-associated protein-like 2b [K07380]
  unc5cb (130517149): netrin receptor unc-5 [K07521]
  130517272: netrin receptor unc-5 [K07521]
  unc5ca (130525463): netrin receptor unc-5 [K07521]
  unc5db (130526426): netrin receptor unc-5 [K07521]
  unc5a (130531244): netrin receptor unc-5 [K07521]
  unc5b (130534012): netrin receptor unc-5 [K07521]
  130521509: netrin-G1 ligand [K07523]
  lrrc4ca (130536280): leucine rich repeat containing 4C, genome duplicate a [K07523]
  130519195: SLIT-ROBO Rho GTPase activating protein [K07526]
  srgap3 (130524050): SLIT-ROBO Rho GTPase activating protein [K07526]
  srgap2 (130524266): SLIT-ROBO Rho GTPase activating protein [K07526]
  130524685: SLIT-ROBO Rho GTPase activating protein [K07526]
  srgap1a (130536191): SLIT-ROBO Rho GTPase activating protein [K07526]
  130519413: ras-related protein Rap-1b [K07836]
  arf6a (130515726): ADP-ribosylation factor 6a [K07941]
  arf6b (130540381): ADP-ribosylation factor 6b [K07941]
  si:ch73-264p11.1 (130513845): SH2 domain-containing protein 1B [K07989]
  130531832: SH2 domain-containing protein 1A-like isoform X1 [K07990]
  130539059: SH2 domain-containing protein 1A-like isoform X1 [K07990]
  ezra (130513317): ezrin a [K08007]
  130515820: radixin-like [K08007]
  rapgef2b (130531009): rap guanine nucleotide exchange factor 2 isoform X1 [K08018]
  rapgef6 (130538112): rap guanine nucleotide exchange factor 6 isoform X1 [K08020]
  ptprz1b (130519294): receptor-type tyrosine-protein phosphatase zeta isoform X1 [K08114; EC 3.1.3.48]
  ptprz1a (130536223): receptor-type tyrosine-protein phosphatase zeta isoform X1 [K08114; EC 3.1.3.48]
  trioa (130518646): triple functional domain protein isoform X1 [K08810; EC 2.7.11.1]
  triob (130532874): triple functional domain protein isoform X1 [K08810; EC 2.7.11.1]
  ank2b (130522373): ankyrin-2 [K09255]
  130526723: ankyrin-2 [K09255]
  130514682: myosin-11-like [K10352]
  130515581: myosin-9-like isoform X1 [K10352]
  130515585: myosin-10 isoform X1 [K10352]
  130527270: myosin-10-like isoform X1 [K10352]
  130527867: myosin-9-like isoform X1 [K10352]
  myh11a (130527956): myosin-11a isoform X1 [K10352]
  dynll2a (130534877): dynein, light chain, LC8-type 2a [K10418]
  130523320: microtubule-associated protein 2 [K10430]
  map2 (130529751): microtubule-associated protein 2 [K10430]
  myl6 (130524335): myosin light polypeptide 6 [K12751]
  zgc:153867 (130530090): myosin light polypeptide 6 isoform X1 [K12751]
  myl9b (130524887): myosin regulatory light polypeptide 9b [K12755]
  myl12.1 (130513661): myosin, light chain 12, genome duplicate 1 [K12757]
  myl12.2 (130538313): myosin, light chain 12, genome duplicate 2 [K12757]
  cd2ap (130516447): CD2-associated protein isoform X1 [K13738]
  dok1b (130522357): docking protein 1b isoform X1 [K14752]
  dok1a (130527376): docking protein 3 isoform X1 [K14752]
  rims1b (130527031): regulating synaptic membrane exocytosis protein 1 [K15291]
  130534318: regulating synaptic membrane exocytosis protein 1 [K15291]
  lrfn5b (130515709): leucine-rich repeat and fibronectin type-III domain-containing protein 5 isoform X1 [K16358]
  lrfn5a (130540265): leucine-rich repeat and fibronectin type-III domain-containing protein 5 [K16358]
  lrrc4ba (130514955): leucine-rich repeat-containing protein 4B [K16360]
  lrrc4bb (130528647): leucine-rich repeat-containing protein 4B [K16360]
  130538204: cytotoxic and regulatory T-cell molecule isoform X1 [K16361]
  gldn (130514152): gliomedin [K16364]
  iqgap1 (130518532): ras GTPase-activating-like protein IQGAP1 [K16848]
  zgc:101810 (130522700): actin-related protein 2 [K17260]
  130533601: actin-related protein 2-B [K17260]
  130518149: myelin basic protein-like isoform X1 [K17269]
  130533238: myelin basic protein-like isoform X1 [K17269]
  prkcq (130519214): protein kinase C theta type [K18052; EC 2.7.11.13]
  nphs2 (130528875): podocin isoform X1 [K18268]
  130514318: actin-related protein 3-like isoform X1 [K18584]
  130522914: actin-related protein 3 [K18584]
  pmp22b (130539736): peripheral myelin protein 22 [K19289]
  130514472: LOW QUALITY PROTEIN: protein kinase C beta type-like [K19662; EC 2.7.11.13]
  130528085: protein kinase C beta type isoform X1 [K19662; EC 2.7.11.13]
  prkcg (130532931): protein kinase C alpha type isoform X1 [K19663; EC 2.7.11.13]
  mtss1 (130524082): metastasis suppressor protein 1 [K20128]
  130532184: metastasis suppressor protein 1 [K20128]
  mtss1la (130535939): metastasis suppressor protein 1 [K20128]
  dok2 (130525677): docking protein 2 isoform X1 [K20234]
  caskin1 (130515498): caskin-1 isoform X1 [K21952]
  130536914: actin nucleation-promoting factor WASL-like isoform X1 [K23612]
  sptbn2 (130537187): spectrin beta, non-erythrocytic 2 [K23932]
  130514143: protein 4.1-like isoform X1 [K23961]
  epb41l2 (130515810): band 4.1-like protein 2 isoform X1 [K23961]
  130524637: band 4.1-like protein 1 isoform X1 [K23961]
  si:dkey-178k16.1 (130529795): band 4.1-like protein 1 isoform X1 [K23961]
  epb41l3b (130538345): band 4.1-like protein 3b isoform X1 [K23961]
  mpp7a (130513827): MAGUK p55 subfamily member 7 isoform X1 [K24049]
  mpp3a (130514945): MAGUK p55 subfamily member 3 isoform X1 [K24049]
  mpp3b (130523401): MAGUK p55 subfamily member 3 isoform X1 [K24049]
  130538907: MAGUK p55 subfamily member 7-like isoform X1 [K24049]
  nphs1 (130532257): nephrin isoform X1 [K24496]
  130522876: SLIT and NTRK-like protein 1 [K25832]
  slitrk2 (130531836): SLIT and NTRK-like protein 2 [K25833]
  slitrk3a (130535465): SLIT and NTRK-like protein 3 [K25834]
  130540393: SLIT and NTRK-like protein 3 [K25834]
  slitrk4 (130531837): SLIT and NTRK-like protein 4 [K25835]
  slitrk5 (130522434): SLIT and NTRK-like protein 5 [K25836]
  slitrk5b (130532041): SLIT and NTRK-like protein 5 [K25836]
  slitrk6 (130522863): SLIT and NTRK-like protein 6 [K25837]
  kirrel1a (130522866): Kirrel/Neph family protein [K25874]
  kirrel2 (130532725): Kirrel/Neph family protein [K25874]
  kirrel3b (130534920): Kirrel/Neph family protein [K25874]
  130539354: Kirrel/Neph family protein [K25874]
  ppfia3 (130515081): liprin-alpha [K26226]
  ppfia1 (130515148): liprin-alpha [K26226]
  ppfia2 (130519097): liprin-alpha [K26226]
  ppfia4 (130524252): liprin-alpha [K26226]
  130528631: liprin-alpha [K26226]
  pals2b (130517844): MAGUK p55 subfamily member 6b isoform X1 [K28619]
  pals2a (130532233): MAGUK p55 subfamily member 6a isoform X1 [K28619]
  130517141: leucine-rich repeat transmembrane neuronal protein 4 [K28622]
  lrrtm4l1 (130517668): leucine rich repeat transmembrane neuronal 4 like 1 [K28622]
  130526322: leucine-rich repeat transmembrane neuronal protein 4-like isoform X1 [K28622]
  lrrtm4l2 (130526338): leucine-rich repeat transmembrane neuronal protein 4 [K28622]

The pathway described above: IgSF CAM signaling - Takifugu flavidus (sansaifugu)
KEGG pathway tfs04517
